Organism: Sclerotinia trifoliorum. Proteins placed by automatic annotation (unreviewed entries).

Member: triose-phosphate isomerase (EC 5.3.1.1). Genes: SCLTRI_LOCUS3676 (A0A8H2VRX2)
  D-glyceraldehyde 3-phosphate = dihydroxyacetone phosphate [RHEA:18585]
Member: phosphoenolpyruvate carboxykinase (ATP) (EC 4.1.1.49). Genes: SCLTRI_LOCUS9168 (A0A8H2W3G1)
  oxaloacetate + ATP = phosphoenolpyruvate + ADP + CO2 [RHEA:18617]
Member: pyruvate carboxylase (EC 6.4.1.1). Genes: SCLTRI_LOCUS1250 (A0A8H2ZLH1)
  hydrogencarbonate + pyruvate + ATP = oxaloacetate + ADP + phosphate + H(+) [RHEA:20844]

Pathway: gluconeogenesis (carbohydrate biosynthesis) in Sclerotinia trifoliorum.
